Porphyrin metabolism - Zootermopsis nevadensis (dampwood termite)
KEGG pathway zne00860
Organism: Zootermopsis nevadensis (dampwood termite) (Eukaryotes > Animals > Insects > other Insecta)
Genes are placed on KEGG's reference pathway by orthology. The organism may not use every step.
Class: Metabolism > Metabolism of cofactors and vitamins

[Heme biosynthesis, animals and fungi, glycine => heme (module M00868, complete in this genome)]
1. Glycine => 5-Aminolevulinate. Succinyl-CoA + Glycine <=> 5-Aminolevulinate + CoA + CO2 (R00830, EC 2.3.1.37). Catalysed by 5-aminolevulinate synthase: Alas (110839496).
2. 5-Aminolevulinate => Porphobilinogen. 2 5-Aminolevulinate <=> Porphobilinogen + 2 H2O (R00036, EC 4.2.1.24). Catalysed by porphobilinogen synthase: Pbgs (110836667).
3. Porphobilinogen => Hydroxymethylbilane. 4 Porphobilinogen + H2O <=> Hydroxymethylbilane + 4 Ammonia (R00084, EC 2.5.1.61). Catalysed by hydroxymethylbilane synthase: Hmbs (110836102).
4. Hydroxymethylbilane => Uroporphyrinogen III. Hydroxymethylbilane <=> Uroporphyrinogen III + H2O (R03165, EC 4.2.1.75). Catalysed by uroporphyrinogen-III synthase: 110831344.
5. Uroporphyrinogen III => Coproporphyrinogen III. Uroporphyrinogen III <=> Coproporphyrinogen III + 4 CO2 (R03197, EC 4.1.1.37). Catalysed by uroporphyrinogen decarboxylase: Urod (110827046).
6. Coproporphyrinogen III => Protoporphyrinogen IX. Coproporphyrinogen III + Oxygen <=> Protoporphyrinogen IX + 2 CO2 + 2 H2O (R03220, EC 1.3.3.3). Catalysed by coproporphyrinogen III oxidase: Coprox (110826626).
7. Protoporphyrinogen IX => Protoporphyrin. Protoporphyrinogen IX + 3 Oxygen <=> Protoporphyrin + 3 Hydrogen peroxide (R03222, EC 1.3.3.4). Catalysed by protoporphyrinogen/coproporphyrinogen III oxidase: Ppox (110834755).
8. Protoporphyrin => Heme. Protoporphyrin + Fe2+ <=> Heme + 2 H+ (R00310, EC 4.98.1.1). Catalysed by protoporphyrin/coproporphyrin ferrochelatase: FeCH (110829663).

[Heme biosynthesis, bacteria, glutamyl-tRNA => coproporphyrin III => heme (module M00926, partly present)]
1. L-Glutamyl-tRNA(Glu) => (S)-4-Amino-5-oxopentanoate. Reaction R04109. No gene is listed for this step.
2. (S)-4-Amino-5-oxopentanoate => 5-Aminolevulinate. Reaction R02272. No gene is listed for this step.
3. 5-Aminolevulinate => Porphobilinogen. Reaction R00036 (Pbgs), as in step 2 of module M00868.
4. Porphobilinogen => Hydroxymethylbilane. Reaction R00084 (Hmbs), as in step 3 of module M00868.
5. Hydroxymethylbilane => Uroporphyrinogen III. Reaction R03165 (110831344), as in step 4 of module M00868.
6. Uroporphyrinogen III => Coproporphyrinogen III. Reaction R03197 (Urod), as in step 5 of module M00868.
7. Coproporphyrinogen III => Coproporphyrin III. Coproporphyrinogen III + 3 Oxygen <=> Coproporphyrin III + 3 Hydrogen peroxide (R04178, EC 1.3.3.15). Catalysed by protoporphyrinogen/coproporphyrinogen III oxidase: Ppox.
8. Coproporphyrin III => Fe-coproporphyrin III. Fe-coproporphyrin III + 2 H+ <=> Coproporphyrin III + Fe2+ (R11329, EC 4.99.1.9). Catalysed by protoporphyrin/coproporphyrin ferrochelatase: FeCH.
9. Fe-coproporphyrin III => Heme. Reaction R11522. No gene is listed for this step.

[Further reactions]
L-Glutamate => L-Glutamyl-tRNA(Glu). tRNA(Glu) + L-Glutamate + ATP <=> L-Glutamyl-tRNA(Glu) + Diphosphate + AMP (R05578, EC 6.1.1.17). Catalysed by glutamyl-tRNA synthetase: GluRS-m (110830342); bifunctional glutamyl/prolyl-tRNA synthetase: GluProRS (110840481).
Cob(II)yrinate a,c diamide => Adenosyl cobyrinate a,c diamide. 2 ATP + 2 Cob(II)yrinate a,c diamide + [Reduced NADPH---hemoprotein reductase] <=> 2 Triphosphate + 2 Adenosyl cobyrinate a,c diamide + [Oxidized NADPH---hemoprotein reductase] (R12184, EC 2.5.1.17). Catalysed by cob(I)alamin adenosyltransferase: 110838515.
Cob(I)yrinate a,c diamide => Adenosyl cobyrinate a,c diamide. Cob(I)yrinate a,c diamide + ATP <=> Adenosyl cobyrinate a,c diamide + Triphosphate (R05220, EC 2.5.1.17). Catalysed by cob(I)alamin adenosyltransferase: 110838515.
Uroporphyrinogen I => Coproporphyrinogen I. Uroporphyrinogen I <=> Coproporphyrinogen I + 4 CO2 (R04972, EC 4.1.1.37). Catalysed by uroporphyrinogen decarboxylase: Urod.
Heme <=> Biliverdin + Fe2+. Heme + 3 [Reduced NADPH---hemoprotein reductase] + 3 Oxygen <=> Biliverdin + CO + Fe2+ + 3 [Oxidized NADPH---hemoprotein reductase] + 3 H2O (R00311, EC 1.14.14.18). Catalysed by heme oxygenase 2: Ho (110831500).
Fe2+ => Fe3+. Oxygen + 4 Fe2+ + 4 H+ <=> 4 Fe3+ + 2 H2O (R00078, EC 1.16.3.1). Catalysed by ferritin heavy chain: Fer1HCH (110832915); frataxin: fh (110831472).
Biliverdin => Bilirubin. Bilirubin + NAD+ <=> Biliverdin + NADH + H+ (R02391, EC 1.3.1.24). Catalysed by biliverdin reductase / flavin reductase: 110828593.
Bilirubin => Bilirubin beta-diglucuronide. 2 UDP-glucuronate + Bilirubin <=> 2 UDP + Bilirubin beta-diglucuronide (R02389, EC 2.4.1.17). Catalysed by glucuronosyltransferase: 110829084, 110829089, 110828730, 110828731, 110828732, 110828733, 110828736, 110828749, 110838720, 110826506, 110836234, 110840274, 110840275, 110841222.
Bilirubin beta-diglucuronide => D-Urobilinogen. Bilirubin beta-diglucuronide + 2 H2O + 3 Reduced acceptor <=> D-Urobilinogen + 2 D-Glucuronate + 3 Acceptor (R04979, EC 3.2.1.31). Catalysed by beta-glucuronidase: 110839248, 110839249, 110833608.
Biliverdin => Bilirubin. Bilirubin + NADP+ <=> Biliverdin + NADPH + H+ (R02393, EC 1.3.1.24). Catalysed by biliverdin reductase / flavin reductase: 110828593.
Heme => Cytochrome c. Cytochrome c <=> Apocytochrome c + Heme (R02480, EC 4.4.1.17). Catalysed by cytochrome c heme-lyase: Cchl (110828439).
Heme => Heme O. Heme + H2O + trans,trans-Farnesyl diphosphate <=> Heme O + Diphosphate (R07411, EC 2.5.1.141). Catalysed by heme o synthase: Cox10 (110837194).
Heme O => Heme A. Heme O + H2O + 2 Acceptor <=> Heme A + 2 Reduced acceptor (R07412, EC 1.17.99.9). Catalysed by heme a synthase: 110839375.
Cob(I)alamin => Cobamide coenzyme. ATP + Cob(I)alamin <=> Triphosphate + Cobamide coenzyme (R01492, EC 2.5.1.17). Catalysed by cob(I)alamin adenosyltransferase: 110838515.
Cobinamide => Adenosyl cobinamide. ATP + Cobinamide <=> Triphosphate + Adenosyl cobinamide (R07268, EC 2.5.1.17). Catalysed by cob(I)alamin adenosyltransferase: 110838515.

[Modules complete in this genome]
Heme biosynthesis, animals and fungi, glycine => heme (M00868)
